# Protein biosynthesis > translation termination > eRF1 peptide release factor

Organism: Chondrus crispus
Source: MapMan bin assignment (Mercator4 X4, Ensembl Plants 39)

Genes assigned to this bin (1):
- CHC_T00008673001 (Peptide chain release factor eRF, subunit 1)

Identifier: 17.5.1
Parent bin: Protein biosynthesis > translation termination
